Organism: Pseudomonas tructae. Proteins placed by automatic annotation (unreviewed entries).

Other members. Genes: nirB (EXN22_20725, A0A411MMG6)

Pathway: nitrate reduction (assimilation) (nitrogen metabolism) in Pseudomonas tructae.
